Organism: Punica granatum
Source: MapMan bin assignment (PLAZA 5.0)

Genes assigned to this bin (3):
- PGR042G1899
- PGR083G2477
- PGR119G0495

MapMan bin: Nutrient uptake > metal homeostasis > iron > regulation > iron homeostasis regulator (POPEYE)
Identifier: 25.4.2.1.4
Parent bin: Nutrient uptake > metal homeostasis > iron > regulation
